AGORA2 Intestinibacter bartlettii ERR1022418: Nucleotide salvage pathway
Organism: Intestinibacter bartlettii ERR1022418
4 reactions and 5 genes.
Reactions are grouped by the subsystem they have in other AGORA2 strains.

reaction | equation | compartment | EC | gene rule | PMID
ADPT: Adenine Phosphoribosyltransferase | Adenine + 5-Phospho-alpha-D-ribose 1-diphosphate → AMP + Diphosphate | cytoplasm | 2.4.2.7, 2.4.2.8 | ERR1022418.contigs.RAST.CDS.1746 | -
GUAPRT: Guanine Phosphoribosyltransferase | Guanine + 5-Phospho-alpha-D-ribose 1-diphosphate → GMP + Diphosphate | cytoplasm | 2.4.2.22, 2.4.2.7, 2.4.2.8 | ERR1022418.contigs.RAST.CDS.1538 or ERR1022418.contigs.RAST.CDS.2075 | -
HXPRT: Hypoxanthine Phosphoribosyltransferase (Hypoxanthine) | Hypoxanthine + 5-Phospho-alpha-D-ribose 1-diphosphate → IMP + Diphosphate | cytoplasm | 2.4.2.8 | ERR1022418.contigs.RAST.CDS.2075 or ERR1022418.contigs.RAST.CDS.1538 | -
UPPRT: uracil phosphoribosyltransferase | 5-Phospho-alpha-D-ribose 1-diphosphate + uracil → Diphosphate + UMP | cytoplasm | 2.4.2.9 | ERR1022418.contigs.RAST.CDS.2812 and (ERR1022418.contigs.RAST.CDS.2812 or ERR1022418.contigs.RAST.CDS.208) | -

Genes: ERR1022418.contigs.RAST.CDS.1746, ERR1022418.contigs.RAST.CDS.1538, ERR1022418.contigs.RAST.CDS.2075, ERR1022418.contigs.RAST.CDS.2812, ERR1022418.contigs.RAST.CDS.208